Organism: Asparagus officinalis
Source: MapMan bin assignment (PLAZA 5.0)

Genes assigned to this bin (5):
evm.TU.AsparagusV1_02.2148.V1.1, evm.TU.AsparagusV1_04.1389.V1.1, evm.TU.AsparagusV1_05.123.V1.1, evm.TU.AsparagusV1_08.1454.V1.1, evm.TU.AsparagusV1_10.854.V1.1

MapMan bin: Protein biosynthesis > ribosome biogenesis > large ribosomal subunit (LSU) > LSU proteome > component RPL18
Identifier: 17.1.2.1.18
Parent bin: Protein biosynthesis > ribosome biogenesis > large ribosomal subunit (LSU) > LSU proteome
